One subsystem of Gut microbiome atlas model msp_1024, a genome-scale metabolic model of uncultured Selenomonadales bacterium RUG048 (metagenomic species pangenome msp_1024): 13 reactions.
The model file names no subsystems; reactions are grouped by the subsystem or pathway that their identifiers have in BiGG, VMH, KEGG or MetaCyc, so a group may be only a fragment of its pathway.

1. L-2-Aminoadipate:2-oxoglutarate aminotransferase, EC 2.6.1.39
   2-Oxoglutarate + L-2-Aminoadipate <-> L-Glutamate + 2-Oxoadipate  (cytosol)

2. Acetyl-L,L-diaminopimelate aminotransferase, EC 2.6.1.-
   2-Oxoglutarate + N-acetyl-LL-2,6-diaminopimelate <-> L-Glutamate + L-2-Acetamido-6-oxopimelate  (cytosol)

3. N-Succinyl-L-2,6-diaminoheptanedioate:2-ocoglytarate, EC 2.6.1.17
   2-Oxoglutarate + N-Succinyl-L-2,6-diaminopimelate <-> L-Glutamate + N-Succinyl-L-2-amino-6-oxopimelate  (cytosol)

4. Acetyl-CoA:L-2,3,4,5-tetrahydrodipicolinate N2-acetyltransferase, EC 2.3.1.89
   H2O + Acetyl-CoA + tetrahydrodipicolinate <-> CoA + L-2-Acetamido-6-oxopimelate  (cytosol)

5. N6-Acetyl-LL-2,6-diaminoheptanedioate amidohydrolase, EC 3.5.1.47
   H2O + N-acetyl-LL-2,6-diaminopimelate -> Acetate + LL-2,6-Diaminopimelate  (cytosol)

6. N-Succinyl-LL-2,6-diaminoheptanedioate amidohydrolase, EC 3.5.1.18
   H2O + N-Succinyl-L-2,6-diaminopimelate <-> Succinate + LL-2,6-Diaminopimelate  (cytosol)

7. LL-2,6-Diaminoheptanedioate 2-epimerase, EC 5.1.1.7
   LL-2,6-Diaminopimelate <-> meso-2,6-Diaminopimelate  (cytosol)

8. meso-2,6-Diaminoheptanedioate carboxy-lyase, EC 4.1.1.20
   H+ + meso-2,6-Diaminopimelate -> CO2 + L-Lysine  (cytosol)

9. UDP-N-acetylmuramoyl-L-alanyl-D-glutamate:meso-2,6-, EC 6.3.2.13
   ATP + meso-2,6-Diaminopimelate + UDP-N-acetylmuramoyl-L-alanyl-D-glutamate -> ADP + Phosphate + H+ + UDP-N-acetylmuramoyl-L-alanyl-D-gamma-glutamyl-meso-2-6-diaminopimelate  (cytosol)

10. UDP-N-acetylmuramoyl-L-alanyl-D-glutamyl-meso-2,6-, EC 6.3.2.10, 6.3.2.15
   ATP + Ala-Ala + UDP-N-acetylmuramoyl-L-alanyl-D-gamma-glutamyl-meso-2-6-diaminopimelate -> ADP + Phosphate + H+ + UDP-N-acetylmuramoyl-L-alanyl-D-glutamyl-6-carboxy-L-lysyl-D-alanyl- D-alanine  (cytosol)

11. LL-2,6-diaminoheptanedioate:2-oxoglutarate aminotransferase, EC 2.6.1.83
   2-Oxoglutarate + LL-2,6-Diaminopimelate -> H2O + L-Glutamate + H+ + tetrahydrodipicolinate  (cytosol)

12. 2,3,4,5-Tetrahydrodipicolinate:NAD+ oxidoreductase, EC 1.3.1.26
   NAD + tetrahydrodipicolinate <-> NADH + H+ + Dihydrodipicolinate  (cytosol)

13. 2,3,4,5-Tetrahydrodipicolinate:NADP+ oxidoreductase, EC 1.3.1.26
   NADP + tetrahydrodipicolinate <-> NADPH + H+ + Dihydrodipicolinate  (cytosol)

Subsystem: Lysine biosynthesis